Organism: Prasinoderma coloniale
Source: MapMan bin assignment (PLAZA 5.0)

Genes assigned to this bin (1):
- PRCOL_00006091

MapMan bin: Protein biosynthesis > ribosome biogenesis > large ribosomal subunit (LSU) > LSU proteome > component RPL15
Identifier: 17.1.2.1.16
Parent bin: Protein biosynthesis > ribosome biogenesis > large ribosomal subunit (LSU) > LSU proteome
